Pathway: Fatty acid degradation - Helicobacter mustelae
KEGG pathway hms00071
Organism: Helicobacter mustelae (Prokaryotes > Bacteria > Campylobacterota > Helicobacter)
The steps and any description are KEGG's general ones. This genome's genes are matched to them by orthology.
Class: Metabolism > Lipid metabolism

## Reactions
* 3-Oxohexanoyl-CoA <=> Butanoyl-CoA + Acetyl-CoA. Acetyl-CoA + Butanoyl-CoA <=> CoA + 3-Oxohexanoyl-CoA (R01177, EC 2.3.1.9). Catalysed by acetyl-CoA C-acetyltransferase: atoB2 (HMU10780).
* Acetoacetyl-CoA <=> Acetyl-CoA. 2 Acetyl-CoA <=> CoA + Acetoacetyl-CoA (R00238, EC 2.3.1.9). Catalysed by acetyl-CoA C-acetyltransferase: atoB2.
